N(7)-methylguanine-tRNA biosynthesis in Mycoplasmopsis pullorum

Class: tRNA modification. Proteins placed by automatic annotation (unreviewed entries).

Member: tRNA (guanine(46)-N(7))-methyltransferase (EC 2.1.1.33). Genes: trmB (BLA55_01720, A0A1L4FS05)
  guanosine(46) in tRNA + S-adenosyl-L-methionine = N(7)-methylguanosine(46) in tRNA + S-adenosyl-L-homocysteine [RHEA:42708]
